Betaine biosynthesis via choline pathway in Lodderomyces orthopsilosis Co 90-125

Class: Amine and polyamine biosynthesis. Proteins placed by automatic annotation (unreviewed entries).

Sub-pathway: betaine aldehyde from choline (monooxygenase route)
Step 1 of 1: choline monooxygenase (EC 1.14.15.7). Genes: CORT_0E02780 (H8X7S9)
  choline + 2 reduced [2Fe-2S]-[ferredoxin] + O2 + 2 H(+) = betaine aldehyde hydrate + 2 oxidized [2Fe-2S]-[ferredoxin] + H2O [RHEA:17769]
